Glutathione biosynthesis in Coniochaeta pulveracea

Class: Sulfur metabolism. Proteins placed by automatic annotation (unreviewed entries).

Sub-pathway: glutathione from L-cysteine and L-glutamate
Step 1 of 2: glutamate--cysteine ligase (EC 6.3.2.2). Genes: GCS1_2 (DL546_007408, A0A420YCS8)
  L-cysteine + L-glutamate + ATP = gamma-L-glutamyl-L-cysteine + ADP + phosphate + H(+) [RHEA:13285]
Step 2 of 2: glutathione synthase (EC 6.3.2.3). Genes: DL546_006453 (A0A420Y6T3)
  gamma-L-glutamyl-L-cysteine + glycine + ATP = glutathione + ADP + phosphate + H(+) [RHEA:13557]

Not placed at a step:
Other members. Genes: DL546_005402 (A0A420YCP9)
